Organism: Flexistipes sinusarabici DSM 4947, genome GCF_000218625.1 (Deferribacterota); 9 of 9 orthologous groups of one pathway present.

- LpxA, Acyl-[acyl carrier protein]--UDP-N-acetylglucosamine O-acyltransferase (COG1043; EC 2.3.1.129): FLEXSI_RS09880 (WP_013887032.1, 256 aa)
  a (3R)-hydroxyacyl-[ACP] + UDP-N-acetyl-alpha-D-glucosamine = a UDP-3-O-[(3R)-3-hydroxyacyl]-N-acetyl-alpha-D-glucosamine + holo-[ACP]
- LpxC, UDP-3-O-acyl-N-acetylglucosamine deacetylase (COG0774; EC 3.5.1.108): FLEXSI_RS10955 (WP_013887213.1, 303 aa)
  a UDP-3-O-[(3R)-3-hydroxyacyl]-N-acetyl-alpha-D-glucosamine + H2O = a UDP-3-O-[(3R)-3-hydroxyacyl]-alpha-D-glucosamine + acetate
- LpxD, UDP-3-O-[3-hydroxymyristoyl] glucosamine N-acyltransferase (COG1044; EC 2.3.1.191): FLEXSI_RS09890 (WP_013887034.1, 339 aa)
  a UDP-3-O-[(3R)-3-hydroxyacyl]-alpha-D-glucosamine + a (3R)-hydroxyacyl-[ACP] = a UDP-2-N,3-O-bis[(3R)-3-hydroxyacyl]-alpha-D-glucosamine + holo-[ACP] + H(+)
- LpxB, Lipid A disaccharide synthetase (COG0763; EC 2.4.1.182): FLEXSI_RS02570 (WP_013885712.1, 366 aa)
  a lipid X + a UDP-2-N,3-O-bis[(3R)-3-hydroxyacyl]-alpha-D-glucosamine = a lipid A disaccharide + UDP + H(+)
- LpxK, Tetraacyldisaccharide-1-P 4'-kinase (Lipid A 4'-kinase) (COG1663; EC 2.7.1.130): FLEXSI_RS03380 (WP_169310273.1, 321 aa)
  a lipid A disaccharide + ATP = a lipid IVA + ADP + H(+)
- KdsA, 3-deoxy-D-manno-octulosonic acid (KDO) 8-phosphate synthase (COG2877; EC 2.5.1.55): FLEXSI_RS04935 (WP_013886127.1, 256 aa)
  D-arabinose 5-phosphate + phosphoenolpyruvate + H2O = 3-deoxy-alpha-D-manno-2-octulosonate-8-phosphate + phosphate
- KdsB, CMP-2-keto-3-deoxyoctulosonic acid synthetase (COG1212; EC 2.7.7.38): FLEXSI_RS04925 (WP_013886125.1, 242 aa)
  3-deoxy-alpha-D-manno-oct-2-ulosonate + CTP = CMP-3-deoxy-beta-D-manno-octulosonate + diphosphate
- KdtA, 3-deoxy-D-manno-octulosonic-acid transferase (COG1519; EC 2.4.99.12;EC 2.4.99.13): FLEXSI_RS10495 (WP_013887141.1, 415 aa)
  a lipid IVA + CMP-3-deoxy-beta-D-manno-octulosonate = an alpha-Kdo-(2->6)-lipid IVA + CMP + H(+); an alpha-Kdo-(2->6)-lipid IVA + CMP-3-deoxy-beta-D-manno-octulosonate = an alpha-Kdo-(2->4)-alpha-Kdo-(2->6)-lipid IVA + CMP + H(+)
- LpxP, Palmitoleoyl-ACP: Kdo2-lipid-IV acyltransferase (COG1560; EC 2.3.1.242): FLEXSI_RS10500 (WP_013887142.1, 295 aa)
  (9Z)-hexadecenoyl-[ACP] + alpha-Kdo-(2->4)-alpha-Kdo-(2->6)-lipid IVA (E. coli) = (9Z)-hexadecenoyl-(Kdo)2-lipid IVA (E. coli) + holo-[ACP]

Pathway or system: Lipid A biosynthesis.
